FMN biosynthesis in Rhizobium sophorae

Class: Cofactor biosynthesis. Proteins placed by automatic annotation (unreviewed entries).

Sub-pathway: FMN from riboflavin (ATP route)
Step 1 of 1: riboflavin kinase (EC 2.7.1.26); FAD synthase (EC 2.7.7.2). Genes: G9X64_24260 (A0A7Y3SAD6)
  riboflavin + ATP = FMN + ADP + H(+) [RHEA:14357]
  FMN + ATP + H(+) = FAD + diphosphate [RHEA:17237]
